Organism: Brassica napus
Source: MapMan bin assignment (PLAZA 5.0)

Genes assigned to this bin (2):
- A10p28550
- C09p68830

MapMan bin: Protein translocation > plasmodesmata intercellular trafficking > regulatory protein (MPB2C)
Identifier: 23.6.2
Parent bin: Protein translocation > plasmodesmata intercellular trafficking
